Pentose phosphate pathway in Glaciibacter psychrotolerans

Class: Carbohydrate degradation. Proteins placed by automatic annotation (unreviewed entries).

Sub-pathway: D-glyceraldehyde 3-phosphate and beta-D-fructose 6-phosphate from D-ribose 5-phosphate and D-xylulose 5-phosphate (non-oxidative stage)
Step 2 of 3: transaldolase (EC 2.2.1.2). Genes: tal (HNR05_001154, A0A7Z0ED81)
  D-sedoheptulose 7-phosphate + D-glyceraldehyde 3-phosphate = D-erythrose 4-phosphate + beta-D-fructose 6-phosphate [RHEA:17053]

Sub-pathway: D-ribulose 5-phosphate from D-glucose 6-phosphate (oxidative stage)
Step 1 of 3: glucose-6-phosphate dehydrogenase (NADP(+)) (EC 1.1.1.49); glucose-6-phosphate dehydrogenase [NAD(P)(+)] (EC 1.1.1.363). Genes: zwf (HNR05_001156, A0A7Z0ED08), zwf (HNR05_001369, A0A7Z0EDF8)
  D-glucose 6-phosphate + NADP(+) = 6-phospho-D-glucono-1,5-lactone + NADPH + H(+) [RHEA:15841]
Step 2 of 3: 6-phosphogluconolactonase (EC 3.1.1.31). Genes: pgl (HNR05_001158, A0A7Z0EEC1)
  6-phospho-D-glucono-1,5-lactone + H2O = 6-phospho-D-gluconate + H(+) [RHEA:12556]
Step 3 of 3: phosphogluconate dehydrogenase (NADP(+)-dependent, decarboxylating) (EC 1.1.1.44). Genes: HNR05_001665 (A0A7Z0EF80)
  6-phospho-D-gluconate + NADP(+) = D-ribulose 5-phosphate + CO2 + NADPH [RHEA:10116]
